A pathway in Canis familiaris.

Steps of the pathway (the order is not curated; it follows the arrows of the diagram):
1. TGF-B {P} -> PI3K [thyroid cell]
2. TGF-B {P} -> MAPK [thyroid cell]
3. TGF-B {P} -> SMAD3 {P}:SMAD4:SMAD2 {P} complex
4. PI3K [thyroid cell] -> (MAPK3 {P}, MAPK1 {P})
5. (MAPK3 {P}, MAPK1 {P}) -> Late Response TF; EMT Transcription Factors; Early Response TF (RUNX2, ID1, SNAI1, SNAI2)
6. Late Response TF; EMT Transcription Factors; Early Response TF (RUNX2, ID1, SNAI1, SNAI2) drives transcription or translation of Mesenchymal Markers (CDH2, TNC, FN1, CDH6, VIM)
7. Late Response TF; EMT Transcription Factors; Early Response TF (RUNX2, ID1, SNAI1, SNAI2) -| Epithelial Markers (CDH16, CDH1) (dashed line)
8. SMAD3 {P}:SMAD4:SMAD2 {P} complex -> Late Response TF; EMT Transcription Factors; Early Response TF (RUNX2, ID1, SNAI1, SNAI2)
9. (AKT2 {P}, AKT1 {P}, AKT3 {P}) -> Late Response TF; EMT Transcription Factors; Early Response TF (RUNX2, ID1, SNAI1, SNAI2)

Gene products (19): AKT2, RUNX2, CDH16, CDH2, CDH1, TNC, MAPK3, SMAD3, SMAD4, ID1, MAPK1, FN1, SNAI1, CDH6, VIM, SMAD2, SNAI2, AKT1, AKT3

Pathway name: TGF-beta signaling in thyroid cells for epithelial-mesenchymal transition
Organism: Canis familiaris. WikiPathways WP3859.
This pathway was inferred from Homo sapiens pathway WP3859.gpml (WP3859_r137179) with a 95.0% conversion rate.
Classified as: signaling pathway; thyroid gland cancer

This pathway is based on the Figure 7 of "Cadherin 6 Is a New RUNX2 Target in TGF-β Signalling Pathway" (see bibliography). TGF-B is a target gene in thyroid cells in the causation of cancer. When TGF-B is activated, the pathway can take 2 directions, through a SMAD pathway or a Non-Smad pathway. Through the SMAD pathway, SMAD separates into SMAD2/3, SMAD4, and involves phosphates into the nuclear signalling. Through the Non-SMAD pathway, the activation of MAPK and Pi3k  causes the activation of ERK, AKT and phosphates, and then into the nuclear signalling. Within the nuclear signalling, EMT-TF has two responses, early and late. With the early response, EMT-TF signals to Id1 and RUNX2, and with the late response, EMT-TF signals to Snai1 and Snai2. Depending on the response also dictates the type of marker that will follow. If early, N-CAD,FN1,VIM,TNC, and CDH6 all cause the activation of the Mesenchymal markers. If late, E-CAD, and CDH16 cause the inhibition of the Epithelial Markers.  

Proteins on this pathway have targeted assays available via the CPTAC Assay Portal.

Linked pathways: SMAD Pathways
Diagram labels: Non-SMAD Pathway; Thyroid cell; Nucleus
Notes on components:
- MAPK3 {P}: ERK Not Specified
- AKT1 {P}: AKT Not Specified
References:
- Sancisi V et al. (2013) Cadherin 6 is a new RUNX2 target in TGF-β signalling pathway. PLoS One. PMID 24069422